MapMan bin: Multi-process regulation > calcium-dependent signalling > calcium sensor and kinase (CPK)
Species: Secale cereale
Database: MapMan bin assignment (PLAZA 5.0)
Identifier: 27.7.4
Parent bin: Multi-process regulation > calcium-dependent signalling

Genes assigned to this bin (39):
- GWHGASIY028641
- GWHGASIY030756
- GWHGASIY028637
- GWHGASIY039740
- GWHGASIY025079
- GWHGASIY017817
- GWHGASIY025103
- GWHGASIY028638
- GWHGASIY027194
- GWHGASIY017424
- GWHGASIY010965
- GWHGASIY008269
- GWHGASIY025135
- GWHGASIY015969
- GWHGASIY008268
- GWHGASIY019431
- GWHGASIY032570
- GWHGASIY017502
- GWHGASIY004026
- GWHGASIY005424
- GWHGASIY010950
- GWHGASIY008273
- GWHGASIY016533
- GWHGASIY039744
- GWHGASIY022777
- GWHGASIY025383
- GWHGASIY003813
- GWHGASIY018293
- GWHGASIY010315
- GWHGASIY007739
- GWHGASIY012323
- GWHGASIY010956
- GWHGASIY015098
- GWHGASIY007981
- GWHGASIY010306
- GWHGASIY019172
- GWHGASIY019003
- GWHGASIY029820
- GWHGASIY015225
